Organism: Asparagus officinalis
Source: MapMan bin assignment (PLAZA 5.0)

Genes assigned to this bin (3):
- evm.TU.AsparagusV1_09.225.V1.1
- evm.TU.AsparagusV1_01.3480.V1.1
- evm.TU.AsparagusV1_05.10.V1.1

MapMan bin: Coenzyme metabolism > NAD/NADP biosynthesis > NAD kinase
Identifier: 7.9.5
Parent bin: Coenzyme metabolism > NAD/NADP biosynthesis
